UMP biosynthesis via de novo pathway in Patiriisocius marinistellae

Class: Pyrimidine metabolism. Proteins placed by automatic annotation (unreviewed entries).

Sub-pathway: (S)-dihydroorotate from bicarbonate
Step 1 of 3: carbamoyl-phosphate synthase (glutamine-hydrolyzing) (EC 6.3.5.5); glutaminase (EC 3.5.1.2). Genes: carA (ULMS_11650, A0A5J4FT98)
  hydrogencarbonate + L-glutamine + 2 ATP + H2O = carbamoyl phosphate + L-glutamate + 2 ADP + phosphate + 2 H(+) [RHEA:18633]
  L-glutamine + H2O = L-glutamate + NH4(+) [RHEA:15889]
Step 2 of 3: aspartate carbamoyltransferase (EC 2.1.3.2). Genes: pyrB (ULMS_17620, A0A5J4FYJ5)
  carbamoyl phosphate + L-aspartate = N-carbamoyl-L-aspartate + phosphate + H(+) [RHEA:20013]

Sub-pathway: orotate from (S)-dihydroorotate (quinone route)
Step 1 of 1: dihydroorotate dehydrogenase (quinone) (EC 1.3.5.2). Genes: pyrD (ULMS_22450, A0A5J4FVN1)
  (S)-dihydroorotate + a quinone = orotate + a quinol [RHEA:30187]

Sub-pathway: UMP from orotate
Step 1 of 2: orotate phosphoribosyltransferase (EC 2.4.2.10). Genes: pyrE (ULMS_11950, A0A5J4FTB6)
  orotidine 5'-phosphate + diphosphate = orotate + 5-phospho-alpha-D-ribose 1-diphosphate [RHEA:10380]
Step 2 of 2: orotidine-5'-phosphate decarboxylase (EC 4.1.1.23). Genes: pyrF (ULMS_12420, A0A5J4FX77)
  orotidine 5'-phosphate + H(+) = UMP + CO2 [RHEA:11596]
